Nitrogen metabolism in Methylobacterium aquaticum MA 22A
Subsystem of EMBL GEMs Methylobacterium aquaticum MA 22A, a genome-scale metabolic model of Methylobacterium aquaticum MA 22A. It holds 10 reactions and 11 genes.
The model file names no subsystems; reactions are grouped by the subsystem or pathway that their identifiers have in BiGG, VMH, KEGG or MetaCyc, so a group may be only a fragment of its pathway.

1. Allantoinase (ALLTN), EC 3.5.2.5
   Allantoin + H2O → Allantoate + H+  (cytosol)
   Genes: WP_060846060.1 or WP_060848336.1 or WP_060848959.1 or WP_060851150.1

2. Cyanate aminohydrolase (CYNTAH), EC 4.2.1.104
   Cyanate + 3 H+ + Bicarbonate → 2 CO2 + Ammonium  (cytosol)
   Genes: WP_060849863.1

3. GLYCL 2 (GLYCL_2), EC 2.1.2.10
   CO2 + 5,10-Methylenetetrahydrofolate + Nicotinamide adenine dinucleotide - reduced + Ammonium → Glycine + Nicotinamide adenine dinucleotide + 5,6,7,8-Tetrahydrofolate  (cytosol)
   Genes: WP_060845269.1

4. Carboxylic acid dissociation (H2CO3D)
   CO2 + H2O ⇌ Carbonic acid  (cytosol)
   Genes: WP_060849488.1

5. Nitric oxide dioxygenase (NODOx), EC 1.14.12.17
   Nicotinamide adenine dinucleotide - reduced + 2 Nitric oxide + 2 O2 → H+ + Nicotinamide adenine dinucleotide + 2 Nitrate  (cytosol)
   Genes: WP_060850341.1

6. Ferredoxin-nitrate reductase (NAR_syn), EC 1.7.7.2
   2 H+ + Nitrate + 2 Reduced ferredoxin → H2O + Nitrite + 2 Oxidized ferredoxin  (cytosol)
   Genes: WP_060845666.1

7. Ferredoxin-Nitrite Reductase (NOR_syn), EC 1.7.7.1
   8 H+ + Nitrite + 6 Reduced ferredoxin → 2 H2O + Ammonium + 6 Oxidized ferredoxin  (cytosol)
   Genes: WP_060845664.1

8. Nitric oxide dioxygenase (NODOy), EC 1.14.12.17
   Nicotinamide adenine dinucleotide phosphate - reduced + 2 Nitric oxide + 2 O2 → H+ + Nicotinamide adenine dinucleotide phosphate + 2 Nitrate  (cytosol)
   Genes: WP_060850341.1

9. Nitrite Reductase (Menaquinole-8, periplasm) (NTRIR4pp)
   3 Menaquinol 8 [cytosol] + 2 H+ [periplasm] + Nitrite [periplasm] → 3 Menaquinone 8 [cytosol] + 2 H2O [periplasm] + Ammonium [periplasm]

10. Ureidoglycolate hydrolase (UGLYCH), EC 3.5.3.19
   2 H+ + H2O + (-)-Ureidoglycolate → CO2 + Glyoxylate + 2 Ammonium  (cytosol)
   Genes: WP_060850772.1